Reactions with no subsystem in Naumovozyma castellii (part 5 of 16)
Subsystem of ecModel (Yeast-Species-GEMs, ec_Naumovozyma_castellii_GEM), a genome-scale metabolic model of Naumovozyma castellii. It holds 3295 reactions and 569 genes.

reaction | equation | compartment | EC | gene rule | PMID
uracil transport | H+ [extracellular] + uracil [extracellular] -> H+ [cytoplasm] + uracil [cytoplasm] | several | - | FUR4 | -
yUMP synthetase | ribose-5-phosphate + uracil -> H2O + pseudouridine 5'-phosphate | cytoplasm | 5.4.99.-, 5.4.99.25, 5.4.99.44, 5.4.99.45 | DEG1 or PUS4 or PUS1 | -
yUMP synthetase (reversible) | H2O + pseudouridine 5'-phosphate -> ribose-5-phosphate + uracil | cytoplasm | 5.4.99.-, 5.4.99.25, 5.4.99.44, 5.4.99.45 | DEG1 or PUS4 or PUS1 | -
pyrimidine-nucleoside phosphorylase (uracil) (reversible) | alpha-D-ribose 1-phosphate(2-) + uracil -> phosphate + uridine | cytoplasm | - | - | -
pyrimidine-nucleoside phosphorylase (uracil) | phosphate + uridine -> alpha-D-ribose 1-phosphate(2-) + uracil | cytoplasm | - | - | -
uridine transport | H+ [extracellular] + uridine [extracellular] -> H+ [cytoplasm] + uridine [cytoplasm] | several | - | FUI1 | -
UTP transport | FMN [mitochondrion] + H+ [cytoplasm] + UMP [mitochondrion] + UTP [cytoplasm] -> FMN [cytoplasm] + H+ [mitochondrion] + UMP [cytoplasm] + UTP [mitochondrion] | several | - | RIM2 | -
UTP/UMP antiport | 2 H+ [cytoplasm] + UMP [mitochondrion] + UTP [cytoplasm] -> 2 H+ [mitochondrion] + UMP [cytoplasm] + UTP [mitochondrion] | several | - | RIM2 | -
water diffusion | H2O [extracellular] -> H2O [cytoplasm] | several | - | AQY1 | -
4-amino-5-hydroxymethyl-2-methylpyrimidine synthetase | 5'-phosphoribosyl-5-aminoimidazole + 2 H+ -> 4-amino-5-hydroxymethyl-2-methylpyrimidine + glycolaldehyde + phosphate | cytoplasm | - | THI5 | -
5'-nucleotidase (AMP) | AMP + H2O -> adenosine + phosphate | cytoplasm | - | - | -
acetylcarnitine transport | O-acetylcarnitine [peroxisome] -> O-acetylcarnitine [cytoplasm] | several | - | - | -
carnithine-acetylcarnithine carrier | (R)-carnitine [mitochondrion] + O-acetylcarnitine [cytoplasm] -> (R)-carnitine [cytoplasm] + O-acetylcarnitine [mitochondrion] | several | - | CRC1 | -
carnitine transport | (R)-carnitine [cytoplasm] -> (R)-carnitine [peroxisome] | several | - | - | -
carnitine-acetylcarnitine carrier | (R)-carnitine [cytoplasm] + O-acetylcarnitine [peroxisome] -> (R)-carnitine [peroxisome] + O-acetylcarnitine [cytoplasm] | several | - | - | -
O-acetylcarnintine transport into mitochondria | O-acetylcarnitine [cytoplasm] -> O-acetylcarnitine [mitochondrion] | several | - | CRC1 | -
L-carnitine transport (reversible) | (R)-carnitine [cytoplasm] -> (R)-carnitine [extracellular] | several | - | AGP2 | -
L-carnitine transport | (R)-carnitine [extracellular] -> (R)-carnitine [cytoplasm] | several | - | AGP2 | -
ADP transport | ADP [cytoplasm] -> ADP [nucleus] | several | - | - | -
ADP transport | ADP [cytoplasm] -> ADP [endoplasmic reticulum] | several | - | - | -
AMP transport | AMP [nucleus] -> AMP [cytoplasm] | several | - | - | -
ATP diffusion | ATP [cytoplasm] -> ATP [nucleus] | several | - | - | -
ATP transport | ATP [cytoplasm] -> ATP [endoplasmic reticulum] | several | - | - | -
bicarbonate formation | carbon dioxide + H2O -> bicarbonate + H+ | mitochondrion | - | - | -
bicarbonate formation (reversible) | bicarbonate + H+ -> carbon dioxide + H2O | mitochondrion | - | - | -
bicarbonate formation | carbon dioxide + H2O -> bicarbonate + H+ | nucleus | - | - | -
bicarbonate formation (reversible) | bicarbonate + H+ -> carbon dioxide + H2O | nucleus | - | - | -
bicarbonate transport (reversible) | bicarbonate [nucleus] -> bicarbonate [cytoplasm] | several | - | - | -
bicarbonate transport | bicarbonate [cytoplasm] -> bicarbonate [nucleus] | several | - | - | -
ATP:L-threonyl,bicarbonate adenylyltransferase | ATP + bicarbonate + L-threonine -> diphosphate + H2O + L-Threonylcarbamoyladenylate | cytoplasm | 2.7.7.87 | SUA5 | -
bicarbonate formation (reversible) (No1) | bicarbonate + H+ + 1.382e-10 prot_G0VHH2 -> carbon dioxide + H2O | cytoplasm | - | NCE103 | -
bicarbonate formation | carbon dioxide + H2O -> bicarbonate + H+ | extracellular | - | - | -
bicarbonate formation (reversible) | bicarbonate + H+ -> carbon dioxide + H2O | extracellular | - | - | -
chorismate pyruvate lyase | chorismate -> 4-hydroxybenzoate + pyruvate | cytoplasm | - | - | -
CMP nucleosidase | CMP + H2O -> cytosine + ribose-5-phosphate | cytoplasm | - | - | -
CO2 transport | carbon dioxide [cytoplasm] -> carbon dioxide [endoplasmic reticulum] | several | - | - | -
CO2 transport | carbon dioxide [nucleus] -> carbon dioxide [cytoplasm] | several | - | - | -
CO2 transport | carbon dioxide [cytoplasm] -> carbon dioxide [peroxisome] | several | - | - | -
CO2 transport | carbon dioxide [cytoplasm] -> carbon dioxide [mitochondrion] | several | - | - | -
CO2 transport | carbon dioxide [cytoplasm] -> carbon dioxide [extracellular] | several | - | - | -
coenzyme A transport | coenzyme A [cytoplasm] -> coenzyme A [endoplasmic reticulum] | several | - | - | -
coenzyme A transport | coenzyme A [cytoplasm] -> coenzyme A [nucleus] | several | - | - | -
coenzyme A transport | coenzyme A [peroxisome] -> coenzyme A [cytoplasm] | several | - | - | -
cytidylate kinase (CMP) | ATP + CMP -> ADP + CDP | cytoplasm | - | - | -
CDP transport | CDP [cytoplasm] -> CDP [nucleus] | several | - | - | -
CDP transport (reversible) | CDP [nucleus] -> CDP [cytoplasm] | several | - | - | -
CDP transport, cytoplasm-ER membrane | CDP [cytoplasm] -> CDP [endoplasmic reticulum membrane] | several | - | - | -
CDP transport, cytoplasm-ER membrane (reversible) | CDP [endoplasmic reticulum membrane] -> CDP [cytoplasm] | several | - | - | -
ATP deamination | ATP + H+ + H2O -> ammonium + ITP | cytoplasm | - | - | -
ADP deamination | ADP + H+ + H2O -> ammonium + IDP | cytoplasm | - | - | -
deoxyadenosine transport | 2'-deoxyadenosine [extracellular] -> 2'-deoxyadenosine [cytoplasm] | several | - | - | -
deoxycytidine transport | deoxycytidine [extracellular] -> deoxycytidine [cytoplasm] | several | - | - | -
deoxyguanosine transport | 2'-deoxyguanosine [extracellular] -> 2'-deoxyguanosine [cytoplasm] | several | - | - | -
deoxyinosine transport | 2'-deoxyinosine [extracellular] -> 2'-deoxyinosine [cytoplasm] | several | - | - | -
deoxyuridine transport | 2'-deoxyuridine [extracellular] -> 2'-deoxyuridine [cytoplasm] | several | - | FUI1 | -
deoxyuridine kinase (ATP:deoxyuridine) | 2'-deoxyuridine + ATP -> ADP + dUMP + H+ | cytoplasm | - | - | -
5'-nucleotidase (dUMP) | dUMP + H2O -> 2'-deoxyuridine + phosphate | cytoplasm | - | - | -
dUMP transport | dUMP [cytoplasm] -> dUMP [nucleus] | several | - | - | -
dUMP transport (reversible) | dUMP [nucleus] -> dUMP [cytoplasm] | several | - | - | -
dephospho-CoA kinase | 3'-dephospho-CoA + ATP -> ADP + coenzyme A + H+ | cytoplasm | - | - | -
dihydroneopterin triphosphate pyrophosphatase | 7,8-dihydroneopterin 3'-triphosphate + H2O -> 7,8-dihydroneopterin 3'-phosphate + diphosphate + H+ | cytoplasm | - | - | -
dihydroneopterin monophosphate dephosphorylase (No1) | 7,8-dihydroneopterin 3'-phosphate + H2O + 7.2527e-08 prot_G0V9Q7 -> 7,8-dihydroneopterin + phosphate | cytoplasm | - | GET3 | -
dhnpt transport | 7,8-dihydroneopterin [cytoplasm] -> 7,8-dihydroneopterin [mitochondrion] | several | - | - | -
dhnpt transport (reversible) | 7,8-dihydroneopterin [mitochondrion] -> 7,8-dihydroneopterin [cytoplasm] | several | - | - | -
diphosphate transport | diphosphate [cytoplasm] -> diphosphate [peroxisome] | several | - | - | -
FMN adenylyltransferase | ATP + FMN + H+ -> diphosphate + FAD | mitochondrion | - | FAD1 | -
formate transport | formate [mitochondrion] -> formate [cytoplasm] | several | - | - | -
formate transport (reversible) | formate [cytoplasm] -> formate [extracellular] | several | - | NCAS0C03600 | -
formate transport | formate [extracellular] -> formate [cytoplasm] | several | - | NCAS0C03600 | -
fructose-1-phosphate kinase | ATP + D-fructose 1-phosphate -> ADP + D-fructose 1,6-bisphosphate + H+ | cytoplasm | - | - | -
GDP transport | GDP [Golgi] -> GDP [cytoplasm] | several | - | - | -
GDP transport | GDP [cytoplasm] -> GDP [nucleus] | several | - | - | -
guanosine transport | guanosine [extracellular] -> guanosine [cytoplasm] | several | - | - | -
guanosine kinase | ATP + guanosine -> ADP + GMP + H+ | cytoplasm | - | - | -
guanosine transport | guanosine [cytoplasm] -> guanosine [mitochondrion] | several | - | - | -
H+ diffusion | H+ [extracellular] -> H+ [cytoplasm] | several | - | - | -
H+ diffusion | H+ [cytoplasm] -> H+ [endoplasmic reticulum] | several | - | - | -
H+ diffusion | H+ [cytoplasm] -> H+ [Golgi] | several | - | - | -
H+ diffusion | H+ [cytoplasm] -> H+ [lipid particle] | several | - | - | -
H+ diffusion | H+ [cytoplasm] -> H+ [nucleus] | several | - | - | -
H+ diffusion | H+ [cytoplasm] -> H+ [peroxisome] | several | - | - | -
H+ diffusion | H+ [cytoplasm] -> H+ [vacuole] | several | - | - | -
hydrogen peroxide transport | hydrogen peroxide [cytoplasm] -> hydrogen peroxide [nucleus] | several | - | - | -
inosine transport | inosine [extracellular] -> inosine [cytoplasm] | several | - | - | -
insosine kinase | ATP + inosine -> ADP + H+ + IMP | cytoplasm | - | - | -
L-1-pyrroline-3-hydroxy-5-carboxylate spontaneous conversion to L-4-hydroxyglutamate semialdehyde | 1-pyrroline-3-hydroxy-5-carboxylic acid + H+ + H2O -> L-4-hydroxyglutamic semialdehyde | mitochondrion | - | - | -
L-2-amino-3-oxobutanoate decarboxylation (spontaneous) | H+ + L-2-amino-3-oxobutanoate -> aminoacetone + carbon dioxide | cytoplasm | - | - | -
Aminoacetone:oxygen oxidoreductase(deaminating)(flavin-containing) | aminoacetone + H2O + oxygen -> ammonium + hydrogen peroxide + methylglyoxal | cytoplasm | - | - | -
L-carnitine transport | (R)-carnitine [mitochondrion] -> (R)-carnitine [cytoplasm] | several | - | CRC1 | -
L-isoleucine transport | L-isoleucine [mitochondrion] -> L-isoleucine [cytoplasm] | several | - | - | -
L-isoleucine transport | H+ [vacuole] + L-isoleucine [cytoplasm] -> H+ [cytoplasm] + L-isoleucine [vacuole] | several | - | AVT1 | -
L-isoleucine transport (reversible) | H+ [cytoplasm] + L-isoleucine [cytoplasm] -> H+ [extracellular] + L-isoleucine [extracellular] | several | - | BAP2 or TAT1 or AGP1 or BAP3 or GAP1 | -
L-isoleucine transport | H+ [extracellular] + L-isoleucine [extracellular] -> H+ [cytoplasm] + L-isoleucine [cytoplasm] | several | - | BAP2 or TAT1 or AGP1 or BAP3 or GAP1 | -
NADPH transport | NADPH [cytoplasm] -> NADPH [endoplasmic reticulum] | several | - | - | -
NH3 transport | ammonium [cytoplasm] -> ammonium [mitochondrion] | several | - | - | -
NMN transport | NMN [extracellular] -> NMN [cytoplasm] | several | - | - | -
NMN transport | NMN [cytoplasm] -> NMN [nucleus] | several | - | - | -
NMN transport (reversible) | NMN [nucleus] -> NMN [cytoplasm] | several | - | - | -
NMN transport | NMN [cytoplasm] -> NMN [peroxisome] | several | - | - | -
NMN transport (reversible) | NMN [peroxisome] -> NMN [cytoplasm] | several | - | - | -
O2 transport | oxygen [cytoplasm] -> oxygen [endoplasmic reticulum] | several | - | - | -
O2 transport | oxygen [cytoplasm] -> oxygen [mitochondrion] | several | - | - | -
O2 transport | oxygen [extracellular] -> oxygen [cytoplasm] | several | - | - | -
O2 transport | oxygen [cytoplasm] -> oxygen [peroxisome] | several | - | - | -
phosphate transport | phosphate [cytoplasm] -> phosphate [vacuole] | several | - | PHO91 | -
pyrimidine phosphatase | 5-amino-6-(5-phosphoribitylamino)uracil + H2O -> 5-amino-6-(D-ribitylamino)uracil + phosphate | cytoplasm | - | - | -
riboflavin synthase (No1) | 2-hydroxy-3-oxobutyl phosphate + 5-amino-6-(D-ribitylamino)uracil + 0.003655 prot_G0VD61 -> 6,7-dimethyl-8-(1-D-ribityl)lumazine + 2 H2O + phosphate | cytoplasm | - | G0VD61_NAUCC | -
pyrophosphate transport | diphosphate [cytoplasm] -> diphosphate [mitochondrion] | several | - | - | -
riboflavin transport | riboflavin [extracellular] -> riboflavin [cytoplasm] | several | - | MCH5 | -
ribose transporter | D-ribose [extracellular] -> D-ribose [cytoplasm] | several | - | HXT7 or HXT4 | -
thiamin phosphatase | H2O + TMP -> phosphate + thiamine | cytoplasm | - | DIA3 | -
thiamine-phosphate kinase | ATP + TMP -> ADP + TDP | cytoplasm | - | - | -
thiamine diphosphate transport | TDP [cytoplasm] -> TDP [mitochondrion] | several | - | TPC1 | -
water diffusion | H2O [cytoplasm] -> H2O [endoplasmic reticulum] | several | - | AQY1 | -
water diffusion | H2O [cytoplasm] -> H2O [Golgi] | several | - | - | -
water diffusion | H2O [cytoplasm] -> H2O [mitochondrion] | several | - | - | -
water diffusion | H2O [cytoplasm] -> H2O [nucleus] | several | - | - | -
water diffusion | H2O [cytoplasm] -> H2O [peroxisome] | several | - | - | -
water diffusion | H2O [cytoplasm] -> H2O [vacuole] | several | - | - | -
xanthosine transport | xanthosine [extracellular] -> xanthosine [cytoplasm] | several | - | - | -
coenzyme A: cytoplasm to LP | coenzyme A [cytoplasm] -> coenzyme A [lipid particle] | several | - | - | -
proton leak | H+ [cytoplasm] -> H+ [mitochondrion] | several | - | - | -
H+ transport, cytoplasm-ER membrane | H+ [cytoplasm] -> H+ [endoplasmic reticulum membrane] | several | - | - | -
H2O transport, cytoplasm-ER membrane | H2O [cytoplasm] -> H2O [endoplasmic reticulum membrane] | several | - | AQY1 | -
CO2 transport, cytoplasm-ER membrane | carbon dioxide [cytoplasm] -> carbon dioxide [endoplasmic reticulum membrane] | several | - | - | -
coenzyme A transport, cytoplasm-ER membrane | coenzyme A [cytoplasm] -> coenzyme A [endoplasmic reticulum membrane] | several | - | - | -
NADPH transport, cytoplasm-ER membrane | NADPH [cytoplasm] -> NADPH [endoplasmic reticulum membrane] | several | - | - | -
O2 transport, cytoplasm-ER membrane | oxygen [cytoplasm] -> oxygen [endoplasmic reticulum membrane] | several | - | - | -
NADH transport, cytoplasm-ER membrane | NADH [cytoplasm] -> NADH [endoplasmic reticulum membrane] | several | - | - | -
NAD transport, cytoplasm-ER membrane | NAD [cytoplasm] -> NAD [endoplasmic reticulum membrane] | several | - | - | -
diphosphate transport, cytoplasm-ER membrane | diphosphate [cytoplasm] -> diphosphate [endoplasmic reticulum membrane] | several | - | - | -
phosphate transport, cytoplasm-ER membrane | phosphate [cytoplasm] -> phosphate [endoplasmic reticulum membrane] | several | - | - | -
CMP transport, cytoplasm-ER membrane | CMP [cytoplasm] -> CMP [endoplasmic reticulum membrane] | several | - | - | -
ATP transport, cytoplasm-ER membrane | ATP [cytoplasm] -> ATP [endoplasmic reticulum membrane] | several | - | - | -
AMP transport, cytoplasm-ER membrane | AMP [cytoplasm] -> AMP [endoplasmic reticulum membrane] | several | - | - | -
NADPH transport, cytoplasm-lipid particle | NADPH [cytoplasm] -> NADPH [lipid particle] | several | - | - | -
ATP transport, cytoplasm-lipid particle | ATP [cytoplasm] -> ATP [lipid particle] | several | - | - | -
AMP transport, cytoplasm-lipid particle | AMP [cytoplasm] -> AMP [lipid particle] | several | - | - | -
diphosphate transport, cytoplasm-lipid particle | diphosphate [cytoplasm] -> diphosphate [lipid particle] | several | - | - | -
H2O transport, cytoplasm-lipid particle | H2O [cytoplasm] -> H2O [lipid particle] | several | - | - | -
ATP transport, cytoplasm-cell envelope | ATP [cytoplasm] -> ATP [cell envelope] | several | - | - | -
ADP transport, cytoplasm-cell envelope | ADP [cytoplasm] -> ADP [cell envelope] | several | - | - | -
H+ transport, cytoplasm-cell envelope | H+ [cytoplasm] -> H+ [cell envelope] | several | - | - | -
H2O transport, cytoplasm-cell envelope | H2O [cytoplasm] -> H2O [cell envelope] | several | - | AQY1 | -
phosphate transport, cytoplasm-cell envelope | phosphate [cytoplasm] -> phosphate [cell envelope] | several | - | PHO87 or PHO90 or NCAS0C00270 | -
H2O transport, cytoplasm-vacuolar membrane | H2O [cytoplasm] -> H2O [vacuolar membrane] | several | - | - | -
phosphate transport, cytoplasm-vacuolar membrane | phosphate [cytoplasm] -> phosphate [vacuolar membrane] | several | - | PHO91 | -
H+ transport, cytoplasm-vacuolar membrane | H+ [cytoplasm] -> H+ [vacuolar membrane] | several | - | - | -
ATP transport, cytoplasm-vacuolar membrane | ATP [cytoplasm] -> ATP [vacuolar membrane] | several | - | - | -
ADP transport, cytoplasm-vacuolar membrane | ADP [cytoplasm] -> ADP [vacuolar membrane] | several | - | - | -
carbon dioxide transport, cytoplasm-vacuolar membrane | carbon dioxide [cytoplasm] -> carbon dioxide [vacuolar membrane] | several | - | - | -
H2O transport, cytoplasm-Golgi membrane | H2O [cytoplasm] -> H2O [Golgi membrane] | several | - | - | -
phosphate transport, cytoplasm-Golgi membrane | phosphate [cytoplasm] -> phosphate [Golgi membrane] | several | - | - | -
H+ transport, cytoplasm-Golgi membrane | H+ [cytoplasm] -> H+ [Golgi membrane] | several | - | - | -
carbon dioxide transport, cytoplasm-Golgi membrane | carbon dioxide [cytoplasm] -> carbon dioxide [Golgi membrane] | several | - | - | -
ATP transport, cytoplasm-Golgi membrane | ATP [cytoplasm] -> ATP [Golgi membrane] | several | - | - | -
ADP transport, cytoplasm-Golgi membrane | ADP [cytoplasm] -> ADP [Golgi membrane] | several | - | - | -
H2O transport, cytoplasm-mitochondrial membrane | H2O [cytoplasm] -> H2O [mitochondrial membrane] | several | - | - | -
carbon dioxide transport, cytoplasm-mitochondrial membrane | carbon dioxide [cytoplasm] -> carbon dioxide [mitochondrial membrane] | several | - | - | -
coenzyme A transport, mitochondrial membrane-cytoplasm | coenzyme A [mitochondrial membrane] -> coenzyme A [cytoplasm] | several | - | LEU5 | -
phosphate transport, ER-ER membrane | phosphate [endoplasmic reticulum] -> phosphate [endoplasmic reticulum membrane] | several | - | - | -
H+ transport, mitochondrion-mitochondrial membrane | H+ [mitochondrion] -> H+ [mitochondrial membrane] | several | - | - | -
CMP transport, mitochondrion-mitochondrial membrane | CMP [mitochondrion] -> CMP [mitochondrial membrane] | several | - | RIM2 | -
phosphate transport, mitochondrion-mitochondrial membrane | phosphate [mitochondrion] -> phosphate [mitochondrial membrane] | several | - | PIC2 or MIR1 or DIC1 | -
diphosphate transport, mitochondrion-mitochondrial membrane | diphosphate [mitochondrion] -> diphosphate [mitochondrial membrane] | several | - | - | -
non-growth associated maintenance reaction | ATP + H2O -> ADP + H+ + phosphate | cytoplasm | - | - | -
phytosphingosine [endoplasmic reticulum] SLIME rxn | phytosphingosine [endoplasmic reticulum] -> 0.317513 long-chain base backbone [endoplasmic reticulum] + 0.284483 C18:0 chain [cytoplasm] | several | - | - | -
long-chain base transport | long-chain base backbone [endoplasmic reticulum] -> long-chain base backbone [cytoplasm] | several | - | - | -
phytosphingosine 1-phosphate [endoplasmic reticulum] SLIME rxn | phytosphingosine 1-phosphate [endoplasmic reticulum] -> 0.397493 long-chain base phosphate backbone [endoplasmic reticulum] + 0.284483 C18:0 chain [cytoplasm] | several | - | - | -
long-chain base phosphate transport | long-chain base phosphate backbone [endoplasmic reticulum] -> long-chain base phosphate backbone [cytoplasm] | several | - | - | -
sphinganine [endoplasmic reticulum] SLIME rxn | sphinganine [endoplasmic reticulum] -> 0.302521 long-chain base backbone [endoplasmic reticulum] + 0.284483 C18:0 chain [cytoplasm] | several | - | - | -
sphinganine 1-phosphate [endoplasmic reticulum] SLIME rxn | sphinganine 1-phosphate [endoplasmic reticulum] -> 0.380485 long-chain base phosphate backbone [endoplasmic reticulum] + 0.284483 C18:0 chain [cytoplasm] | several | - | - | -
phosphatidylglycerol (1-16:0, 2-16:1) [mitochondrial membrane] SLIME rxn | phosphatidylglycerol (1-16:0, 2-16:1) [mitochondrial membrane] -> 0.720965 phosphatidylglycerol backbone [mitochondrial membrane] + 0.256429 C16:0 chain [cytoplasm] + 0.254413 C16:1 chain [cytoplasm] | several | - | - | -
phosphatidylglycerol transport | phosphatidylglycerol backbone [mitochondrial membrane] -> phosphatidylglycerol backbone [cytoplasm] | several | - | - | -
phosphatidylglycerol (1-16:1, 2-16:1) [mitochondrial membrane] SLIME rxn | phosphatidylglycerol (1-16:1, 2-16:1) [mitochondrial membrane] -> 0.71895 phosphatidylglycerol backbone [mitochondrial membrane] + 0.508826 C16:1 chain [cytoplasm] | several | - | - | -
phosphatidylglycerol (1-18:0, 2-16:1) [mitochondrial membrane] SLIME rxn | phosphatidylglycerol (1-18:0, 2-16:1) [mitochondrial membrane] -> 0.749019 phosphatidylglycerol backbone [mitochondrial membrane] + 0.254413 C16:1 chain [cytoplasm] + 0.284483 C18:0 chain [cytoplasm] | several | - | - | -
phosphatidylglycerol (1-18:1, 2-16:1) [mitochondrial membrane] SLIME rxn | phosphatidylglycerol (1-18:1, 2-16:1) [mitochondrial membrane] -> 0.747003 phosphatidylglycerol backbone [mitochondrial membrane] + 0.254413 C16:1 chain [cytoplasm] + 0.282467 C18:1 chain [cytoplasm] | several | - | - | -
phosphatidylglycerol (1-16:0, 2-18:1) [mitochondrial membrane] SLIME rxn | phosphatidylglycerol (1-16:0, 2-18:1) [mitochondrial membrane] -> 0.749019 phosphatidylglycerol backbone [mitochondrial membrane] + 0.256429 C16:0 chain [cytoplasm] + 0.282467 C18:1 chain [cytoplasm] | several | - | - | -
phosphatidylglycerol (1-16:1, 2-18:1) [mitochondrial membrane] SLIME rxn | phosphatidylglycerol (1-16:1, 2-18:1) [mitochondrial membrane] -> 0.747003 phosphatidylglycerol backbone [mitochondrial membrane] + 0.254413 C16:1 chain [cytoplasm] + 0.282467 C18:1 chain [cytoplasm] | several | - | - | -
cardiolipin (1-16:0, 2-16:1, 3-16:0, 4-16:1) [mitochondrial membrane] SLIME rxn | cardiolipin (1-16:0, 2-16:1, 3-16:0, 4-16:1) [mitochondrial membrane] -> 1.35185 cardiolipin backbone [mitochondrial membrane] + 0.512858 C16:0 chain [cytoplasm] + 0.508826 C16:1 chain [cytoplasm] | several | - | - | -
cardiolipin transport | cardiolipin backbone [mitochondrial membrane] -> cardiolipin backbone [cytoplasm] | several | - | - | -
cardiolipin (1-16:0, 2-16:1, 3-16:1, 4-16:1) [mitochondrial membrane] SLIME rxn | cardiolipin (1-16:0, 2-16:1, 3-16:1, 4-16:1) [mitochondrial membrane] -> 1.34782 cardiolipin backbone [mitochondrial membrane] + 0.256429 C16:0 chain [cytoplasm] + 0.763239 C16:1 chain [cytoplasm] | several | - | - | -
cardiolipin (1-16:0, 2-16:1, 3-18:0, 4-16:1) [mitochondrial membrane] SLIME rxn | cardiolipin (1-16:0, 2-16:1, 3-18:0, 4-16:1) [mitochondrial membrane] -> 1.37991 cardiolipin backbone [mitochondrial membrane] + 0.256429 C16:0 chain [cytoplasm] + 0.508826 C16:1 chain [cytoplasm] + 0.284483 C18:0 chain [cytoplasm] | several | - | - | -
cardiolipin (1-16:0, 2-16:1, 3-18:1, 4-16:1) [mitochondrial membrane] SLIME rxn | cardiolipin (1-16:0, 2-16:1, 3-18:1, 4-16:1) [mitochondrial membrane] -> 1.37587 cardiolipin backbone [mitochondrial membrane] + 0.256429 C16:0 chain [cytoplasm] + 0.508826 C16:1 chain [cytoplasm] + 0.282467 C18:1 chain [cytoplasm] | several | - | - | -
cardiolipin (1-16:0, 2-16:1, 3-16:0, 4-18:1) [mitochondrial membrane] SLIME rxn | cardiolipin (1-16:0, 2-16:1, 3-16:0, 4-18:1) [mitochondrial membrane] -> 1.37991 cardiolipin backbone [mitochondrial membrane] + 0.512858 C16:0 chain [cytoplasm] + 0.254413 C16:1 chain [cytoplasm] + 0.282467 C18:1 chain [cytoplasm] | several | - | - | -
cardiolipin (1-16:0, 2-16:1, 3-16:1, 4-18:1) [mitochondrial membrane] SLIME rxn | cardiolipin (1-16:0, 2-16:1, 3-16:1, 4-18:1) [mitochondrial membrane] -> 1.37587 cardiolipin backbone [mitochondrial membrane] + 0.256429 C16:0 chain [cytoplasm] + 0.508826 C16:1 chain [cytoplasm] + 0.282467 C18:1 chain [cytoplasm] | several | - | - | -
cardiolipin (1-16:1, 2-16:1, 3-16:0, 4-16:1) [mitochondrial membrane] SLIME rxn | cardiolipin (1-16:1, 2-16:1, 3-16:0, 4-16:1) [mitochondrial membrane] -> 1.34984 cardiolipin backbone [mitochondrial membrane] + 0.256429 C16:0 chain [cytoplasm] + 0.763239 C16:1 chain [cytoplasm] | several | - | - | -
cardiolipin (1-16:1, 2-16:1, 3-16:1, 4-16:1) [mitochondrial membrane] SLIME rxn | cardiolipin (1-16:1, 2-16:1, 3-16:1, 4-16:1) [mitochondrial membrane] -> 1.3458 cardiolipin backbone [mitochondrial membrane] + 1.01765 C16:1 chain [cytoplasm] | several | - | - | -
cardiolipin (1-16:1, 2-16:1, 3-18:0, 4-16:1) [mitochondrial membrane] SLIME rxn | cardiolipin (1-16:1, 2-16:1, 3-18:0, 4-16:1) [mitochondrial membrane] -> 1.37789 cardiolipin backbone [mitochondrial membrane] + 0.763239 C16:1 chain [cytoplasm] + 0.284483 C18:0 chain [cytoplasm] | several | - | - | -
cardiolipin (1-16:1, 2-16:1, 3-18:1, 4-16:1) [mitochondrial membrane] SLIME rxn | cardiolipin (1-16:1, 2-16:1, 3-18:1, 4-16:1) [mitochondrial membrane] -> 1.37386 cardiolipin backbone [mitochondrial membrane] + 0.763239 C16:1 chain [cytoplasm] + 0.282467 C18:1 chain [cytoplasm] | several | - | - | -
cardiolipin (1-16:1, 2-16:1, 3-16:0, 4-18:1) [mitochondrial membrane] SLIME rxn | cardiolipin (1-16:1, 2-16:1, 3-16:0, 4-18:1) [mitochondrial membrane] -> 1.37789 cardiolipin backbone [mitochondrial membrane] + 0.256429 C16:0 chain [cytoplasm] + 0.508826 C16:1 chain [cytoplasm] + 0.282467 C18:1 chain [cytoplasm] | several | - | - | -
cardiolipin (1-16:1, 2-16:1, 3-16:1, 4-18:1) [mitochondrial membrane] SLIME rxn | cardiolipin (1-16:1, 2-16:1, 3-16:1, 4-18:1) [mitochondrial membrane] -> 1.37386 cardiolipin backbone [mitochondrial membrane] + 0.763239 C16:1 chain [cytoplasm] + 0.282467 C18:1 chain [cytoplasm] | several | - | - | -
cardiolipin (1-18:0, 2-16:1, 3-16:0, 4-16:1) [mitochondrial membrane] SLIME rxn | cardiolipin (1-18:0, 2-16:1, 3-16:0, 4-16:1) [mitochondrial membrane] -> 1.37991 cardiolipin backbone [mitochondrial membrane] + 0.256429 C16:0 chain [cytoplasm] + 0.508826 C16:1 chain [cytoplasm] + 0.284483 C18:0 chain [cytoplasm] | several | - | - | -
cardiolipin (1-18:0, 2-16:1, 3-16:1, 4-16:1) [mitochondrial membrane] SLIME rxn | cardiolipin (1-18:0, 2-16:1, 3-16:1, 4-16:1) [mitochondrial membrane] -> 1.37587 cardiolipin backbone [mitochondrial membrane] + 0.763239 C16:1 chain [cytoplasm] + 0.284483 C18:0 chain [cytoplasm] | several | - | - | -
cardiolipin (1-18:0, 2-16:1, 3-18:0, 4-16:1) [mitochondrial membrane] SLIME rxn | cardiolipin (1-18:0, 2-16:1, 3-18:0, 4-16:1) [mitochondrial membrane] -> 1.40796 cardiolipin backbone [mitochondrial membrane] + 0.508826 C16:1 chain [cytoplasm] + 0.568965 C18:0 chain [cytoplasm] | several | - | - | -
cardiolipin (1-18:0, 2-16:1, 3-18:1, 4-16:1) [mitochondrial membrane] SLIME rxn | cardiolipin (1-18:0, 2-16:1, 3-18:1, 4-16:1) [mitochondrial membrane] -> 1.40393 cardiolipin backbone [mitochondrial membrane] + 0.508826 C16:1 chain [cytoplasm] + 0.284483 C18:0 chain [cytoplasm] + 0.282467 C18:1 chain [cytoplasm] | several | - | - | -
cardiolipin (1-18:0, 2-16:1, 3-16:0, 4-18:1) [mitochondrial membrane] SLIME rxn | cardiolipin (1-18:0, 2-16:1, 3-16:0, 4-18:1) [mitochondrial membrane] -> 1.40796 cardiolipin backbone [mitochondrial membrane] + 0.256429 C16:0 chain [cytoplasm] + 0.254413 C16:1 chain [cytoplasm] + 0.284483 C18:0 chain [cytoplasm] + 0.282467 C18:1 chain [cytoplasm] | several | - | - | -
cardiolipin (1-18:0, 2-16:1, 3-16:1, 4-18:1) [mitochondrial membrane] SLIME rxn | cardiolipin (1-18:0, 2-16:1, 3-16:1, 4-18:1) [mitochondrial membrane] -> 1.40393 cardiolipin backbone [mitochondrial membrane] + 0.508826 C16:1 chain [cytoplasm] + 0.284483 C18:0 chain [cytoplasm] + 0.282467 C18:1 chain [cytoplasm] | several | - | - | -
cardiolipin (1-18:1, 2-16:1, 3-16:0, 4-16:1) [mitochondrial membrane] SLIME rxn | cardiolipin (1-18:1, 2-16:1, 3-16:0, 4-16:1) [mitochondrial membrane] -> 1.37789 cardiolipin backbone [mitochondrial membrane] + 0.256429 C16:0 chain [cytoplasm] + 0.508826 C16:1 chain [cytoplasm] + 0.282467 C18:1 chain [cytoplasm] | several | - | - | -
cardiolipin (1-18:1, 2-16:1, 3-16:1, 4-16:1) [mitochondrial membrane] SLIME rxn | cardiolipin (1-18:1, 2-16:1, 3-16:1, 4-16:1) [mitochondrial membrane] -> 1.37386 cardiolipin backbone [mitochondrial membrane] + 0.763239 C16:1 chain [cytoplasm] + 0.282467 C18:1 chain [cytoplasm] | several | - | - | -
cardiolipin (1-18:1, 2-16:1, 3-18:0, 4-16:1) [mitochondrial membrane] SLIME rxn | cardiolipin (1-18:1, 2-16:1, 3-18:0, 4-16:1) [mitochondrial membrane] -> 1.40594 cardiolipin backbone [mitochondrial membrane] + 0.508826 C16:1 chain [cytoplasm] + 0.284483 C18:0 chain [cytoplasm] + 0.282467 C18:1 chain [cytoplasm] | several | - | - | -
cardiolipin (1-18:1, 2-16:1, 3-18:1, 4-16:1) [mitochondrial membrane] SLIME rxn | cardiolipin (1-18:1, 2-16:1, 3-18:1, 4-16:1) [mitochondrial membrane] -> 1.40191 cardiolipin backbone [mitochondrial membrane] + 0.508826 C16:1 chain [cytoplasm] + 0.564934 C18:1 chain [cytoplasm] | several | - | - | -
cardiolipin (1-18:1, 2-16:1, 3-16:0, 4-18:1) [mitochondrial membrane] SLIME rxn | cardiolipin (1-18:1, 2-16:1, 3-16:0, 4-18:1) [mitochondrial membrane] -> 1.40594 cardiolipin backbone [mitochondrial membrane] + 0.256429 C16:0 chain [cytoplasm] + 0.254413 C16:1 chain [cytoplasm] + 0.564934 C18:1 chain [cytoplasm] | several | - | - | -
cardiolipin (1-18:1, 2-16:1, 3-16:1, 4-18:1) [mitochondrial membrane] SLIME rxn | cardiolipin (1-18:1, 2-16:1, 3-16:1, 4-18:1) [mitochondrial membrane] -> 1.40191 cardiolipin backbone [mitochondrial membrane] + 0.508826 C16:1 chain [cytoplasm] + 0.564934 C18:1 chain [cytoplasm] | several | - | - | -
cardiolipin (1-16:0, 2-18:1, 3-16:0, 4-16:1) [mitochondrial membrane] SLIME rxn | cardiolipin (1-16:0, 2-18:1, 3-16:0, 4-16:1) [mitochondrial membrane] -> 1.37991 cardiolipin backbone [mitochondrial membrane] + 0.512858 C16:0 chain [cytoplasm] + 0.254413 C16:1 chain [cytoplasm] + 0.282467 C18:1 chain [cytoplasm] | several | - | - | -
cardiolipin (1-16:0, 2-18:1, 3-16:1, 4-16:1) [mitochondrial membrane] SLIME rxn | cardiolipin (1-16:0, 2-18:1, 3-16:1, 4-16:1) [mitochondrial membrane] -> 1.37587 cardiolipin backbone [mitochondrial membrane] + 0.256429 C16:0 chain [cytoplasm] + 0.508826 C16:1 chain [cytoplasm] + 0.282467 C18:1 chain [cytoplasm] | several | - | - | -
cardiolipin (1-16:0, 2-18:1, 3-18:0, 4-16:1) [mitochondrial membrane] SLIME rxn | cardiolipin (1-16:0, 2-18:1, 3-18:0, 4-16:1) [mitochondrial membrane] -> 1.40796 cardiolipin backbone [mitochondrial membrane] + 0.256429 C16:0 chain [cytoplasm] + 0.254413 C16:1 chain [cytoplasm] + 0.284483 C18:0 chain [cytoplasm] + 0.282467 C18:1 chain [cytoplasm] | several | - | - | -
cardiolipin (1-16:0, 2-18:1, 3-18:1, 4-16:1) [mitochondrial membrane] SLIME rxn | cardiolipin (1-16:0, 2-18:1, 3-18:1, 4-16:1) [mitochondrial membrane] -> 1.40393 cardiolipin backbone [mitochondrial membrane] + 0.256429 C16:0 chain [cytoplasm] + 0.254413 C16:1 chain [cytoplasm] + 0.564934 C18:1 chain [cytoplasm] | several | - | - | -
cardiolipin (1-16:0, 2-18:1, 3-16:0, 4-18:1) [mitochondrial membrane] SLIME rxn | cardiolipin (1-16:0, 2-18:1, 3-16:0, 4-18:1) [mitochondrial membrane] -> 1.40796 cardiolipin backbone [mitochondrial membrane] + 0.512858 C16:0 chain [cytoplasm] + 0.564934 C18:1 chain [cytoplasm] | several | - | - | -
cardiolipin (1-16:0, 2-18:1, 3-16:1, 4-18:1) [mitochondrial membrane] SLIME rxn | cardiolipin (1-16:0, 2-18:1, 3-16:1, 4-18:1) [mitochondrial membrane] -> 1.40393 cardiolipin backbone [mitochondrial membrane] + 0.256429 C16:0 chain [cytoplasm] + 0.254413 C16:1 chain [cytoplasm] + 0.564934 C18:1 chain [cytoplasm] | several | - | - | -
cardiolipin (1-16:1, 2-18:1, 3-16:0, 4-16:1) [mitochondrial membrane] SLIME rxn | cardiolipin (1-16:1, 2-18:1, 3-16:0, 4-16:1) [mitochondrial membrane] -> 1.37789 cardiolipin backbone [mitochondrial membrane] + 0.256429 C16:0 chain [cytoplasm] + 0.508826 C16:1 chain [cytoplasm] + 0.282467 C18:1 chain [cytoplasm] | several | - | - | -
cardiolipin (1-16:1, 2-18:1, 3-16:1, 4-16:1) [mitochondrial membrane] SLIME rxn | cardiolipin (1-16:1, 2-18:1, 3-16:1, 4-16:1) [mitochondrial membrane] -> 1.37386 cardiolipin backbone [mitochondrial membrane] + 0.763239 C16:1 chain [cytoplasm] + 0.282467 C18:1 chain [cytoplasm] | several | - | - | -
cardiolipin (1-16:1, 2-18:1, 3-18:0, 4-16:1) [mitochondrial membrane] SLIME rxn | cardiolipin (1-16:1, 2-18:1, 3-18:0, 4-16:1) [mitochondrial membrane] -> 1.40594 cardiolipin backbone [mitochondrial membrane] + 0.508826 C16:1 chain [cytoplasm] + 0.284483 C18:0 chain [cytoplasm] + 0.282467 C18:1 chain [cytoplasm] | several | - | - | -
cardiolipin (1-16:1, 2-18:1, 3-18:1, 4-16:1) [mitochondrial membrane] SLIME rxn | cardiolipin (1-16:1, 2-18:1, 3-18:1, 4-16:1) [mitochondrial membrane] -> 1.40191 cardiolipin backbone [mitochondrial membrane] + 0.508826 C16:1 chain [cytoplasm] + 0.564934 C18:1 chain [cytoplasm] | several | - | - | -
cardiolipin (1-16:1, 2-18:1, 3-16:0, 4-18:1) [mitochondrial membrane] SLIME rxn | cardiolipin (1-16:1, 2-18:1, 3-16:0, 4-18:1) [mitochondrial membrane] -> 1.40594 cardiolipin backbone [mitochondrial membrane] + 0.256429 C16:0 chain [cytoplasm] + 0.254413 C16:1 chain [cytoplasm] + 0.564934 C18:1 chain [cytoplasm] | several | - | - | -
cardiolipin (1-16:1, 2-18:1, 3-16:1, 4-18:1) [mitochondrial membrane] SLIME rxn | cardiolipin (1-16:1, 2-18:1, 3-16:1, 4-18:1) [mitochondrial membrane] -> 1.40191 cardiolipin backbone [mitochondrial membrane] + 0.508826 C16:1 chain [cytoplasm] + 0.564934 C18:1 chain [cytoplasm] | several | - | - | -
cardiolipin (1-18:1, 2-18:1, 3-16:0, 4-16:1) [mitochondrial membrane] SLIME rxn | cardiolipin (1-18:1, 2-18:1, 3-16:0, 4-16:1) [mitochondrial membrane] -> 1.40594 cardiolipin backbone [mitochondrial membrane] + 0.256429 C16:0 chain [cytoplasm] + 0.254413 C16:1 chain [cytoplasm] + 0.564934 C18:1 chain [cytoplasm] | several | - | - | -
cardiolipin (1-18:1, 2-18:1, 3-16:1, 4-16:1) [mitochondrial membrane] SLIME rxn | cardiolipin (1-18:1, 2-18:1, 3-16:1, 4-16:1) [mitochondrial membrane] -> 1.40191 cardiolipin backbone [mitochondrial membrane] + 0.508826 C16:1 chain [cytoplasm] + 0.564934 C18:1 chain [cytoplasm] | several | - | - | -
cardiolipin (1-18:1, 2-18:1, 3-18:0, 4-16:1) [mitochondrial membrane] SLIME rxn | cardiolipin (1-18:1, 2-18:1, 3-18:0, 4-16:1) [mitochondrial membrane] -> 1.434 cardiolipin backbone [mitochondrial membrane] + 0.254413 C16:1 chain [cytoplasm] + 0.284483 C18:0 chain [cytoplasm] + 0.564934 C18:1 chain [cytoplasm] | several | - | - | -
cardiolipin (1-18:1, 2-18:1, 3-18:1, 4-16:1) [mitochondrial membrane] SLIME rxn | cardiolipin (1-18:1, 2-18:1, 3-18:1, 4-16:1) [mitochondrial membrane] -> 1.42997 cardiolipin backbone [mitochondrial membrane] + 0.254413 C16:1 chain [cytoplasm] + 0.8474 C18:1 chain [cytoplasm] | several | - | - | -
cardiolipin (1-18:1, 2-18:1, 3-16:0, 4-18:1) [mitochondrial membrane] SLIME rxn | cardiolipin (1-18:1, 2-18:1, 3-16:0, 4-18:1) [mitochondrial membrane] -> 1.434 cardiolipin backbone [mitochondrial membrane] + 0.256429 C16:0 chain [cytoplasm] + 0.8474 C18:1 chain [cytoplasm] | several | - | - | -
cardiolipin (1-18:1, 2-18:1, 3-16:1, 4-18:1) [mitochondrial membrane] SLIME rxn | cardiolipin (1-18:1, 2-18:1, 3-16:1, 4-18:1) [mitochondrial membrane] -> 1.42997 cardiolipin backbone [mitochondrial membrane] + 0.254413 C16:1 chain [cytoplasm] + 0.8474 C18:1 chain [cytoplasm] | several | - | - | -
cardiolipin (1-16:0, 2-16:1, 3-18:1, 4-18:1) [mitochondrial membrane] SLIME rxn | cardiolipin (1-16:0, 2-16:1, 3-18:1, 4-18:1) [mitochondrial membrane] -> 1.40393 cardiolipin backbone [mitochondrial membrane] + 0.256429 C16:0 chain [cytoplasm] + 0.254413 C16:1 chain [cytoplasm] + 0.564934 C18:1 chain [cytoplasm] | several | - | - | -
cardiolipin (1-16:1, 2-16:1, 3-18:1, 4-18:1) [mitochondrial membrane] SLIME rxn | cardiolipin (1-16:1, 2-16:1, 3-18:1, 4-18:1) [mitochondrial membrane] -> 1.40191 cardiolipin backbone [mitochondrial membrane] + 0.508826 C16:1 chain [cytoplasm] + 0.564934 C18:1 chain [cytoplasm] | several | - | - | -
cardiolipin (1-18:0, 2-16:1, 3-18:1, 4-18:1) [mitochondrial membrane] SLIME rxn | cardiolipin (1-18:0, 2-16:1, 3-18:1, 4-18:1) [mitochondrial membrane] -> 1.43198 cardiolipin backbone [mitochondrial membrane] + 0.254413 C16:1 chain [cytoplasm] + 0.284483 C18:0 chain [cytoplasm] + 0.564934 C18:1 chain [cytoplasm] | several | - | - | -
cardiolipin (1-18:1, 2-16:1, 3-18:1, 4-18:1) [mitochondrial membrane] SLIME rxn | cardiolipin (1-18:1, 2-16:1, 3-18:1, 4-18:1) [mitochondrial membrane] -> 1.42997 cardiolipin backbone [mitochondrial membrane] + 0.254413 C16:1 chain [cytoplasm] + 0.8474 C18:1 chain [cytoplasm] | several | - | - | -
cardiolipin (1-16:0, 2-18:1, 3-18:1, 4-18:1) [mitochondrial membrane] SLIME rxn | cardiolipin (1-16:0, 2-18:1, 3-18:1, 4-18:1) [mitochondrial membrane] -> 1.43198 cardiolipin backbone [mitochondrial membrane] + 0.256429 C16:0 chain [cytoplasm] + 0.8474 C18:1 chain [cytoplasm] | several | - | - | -
cardiolipin (1-16:1, 2-18:1, 3-18:1, 4-18:1) [mitochondrial membrane] SLIME rxn | cardiolipin (1-16:1, 2-18:1, 3-18:1, 4-18:1) [mitochondrial membrane] -> 1.42997 cardiolipin backbone [mitochondrial membrane] + 0.254413 C16:1 chain [cytoplasm] + 0.8474 C18:1 chain [cytoplasm] | several | - | - | -
ATP:alpha-D-galactose 1-phosphotransferase | ATP + alpha-D-Galactose -> ADP + alpha-D-galactose 1-phosphate + H+ | cytoplasm | - | GAL3 | -
Sodium transport ATPase 5 (EC 3.6.3.7) | ATP [cytoplasm] + H2O [cytoplasm] + sodium [cytoplasm] -> ADP [cytoplasm] + H+ [cytoplasm] + phosphate [cytoplasm] + sodium [extracellular] | several | 3.6.3.7 | ENA5 or ENA2 or NCAS0A10620 | -
2-O-(6-phospho-alpha-D-mannosyl)-D-glycerate 6-phosphomannohydrolase | H2O + 2-O-(6-phospho-alpha-D-mannosyl)-D-glycerate -> D-mannose 6-phosphate + D-Glycerate | vacuole | 3.2.1.24 | AMS1 | -